# Protein biosynthesis > translation initiation > mRNA loading

Organism: Glycine max
Source: MapMan bin assignment (PLAZA 5.0)

Protein biosynthesis > translation initiation > mRNA loading > mRNA unwinding factor (eIF4A) (10):
- LOC100790090 (eukaryotic initiation factor 4A-2)
- LOC110991261 (DEXDc domain-containing protein)
- LOC100809918 (eukaryotic initiation factor 4A-10)
- LOC100777628 (eukaryotic initiation factor 4A-10)
- LOC100817948 (eukaryotic initiation factor 4A-10)
- LOC100806638 (eukaryotic initiation factor 4A-11)
- LOC112999960 (eukaryotic initiation factor 4A-15)
- LOC100809395 (eukaryotic initiation factor 4A-10)
- LOC100788218 (eukaryotic initiation factor 4A-15)
- LOC100786735 (eukaryotic initiation factor 4A-15-like)

Protein biosynthesis > translation initiation > mRNA loading > mRNA unwinding factor (eIF4B) (4):
- LOC100784238 (eukaryotic translation initiation factor 4B2)
- LOC100798129 (eukaryotic translation initiation factor 4B3)
- LOC100803366 (eukaryotic translation initiation factor 4B2)
- LOC100820014 (eukaryotic translation initiation factor 4B3)

Protein biosynthesis > translation initiation > mRNA loading > eIF4F mRNA unwinding complex (6):
- LOC100790680 (eukaryotic translation initiation factor 4G)
- LOC100798562 (eukaryotic translation initiation factor 4G)
- LOC100819084 (eukaryotic translation initiation factor 4G)
- LOC100499636 (eukaryotic translation initiation factor 4E)
- LOC100793288 (eukaryotic translation initiation factor 4E-1)
- LOC100796636 (eukaryotic translation initiation factor 4G)

Protein biosynthesis > translation initiation > mRNA loading > eIF-iso4F unwinding complex (6):
LOC100499799 LOC100800438 LOC100789296 LOC100781892 LOC100781275 LOC100816500

Protein biosynthesis > translation initiation > mRNA loading > mRNA poly-A-tail binding factor (PABP) (13):
LOC100778879, LOC100779547, LOC100780329, LOC100783163, LOC100784442, LOC100798828, LOC100798998, LOC100799386, LOC100804671, LOC100807057, LOC100808877, LOC100811385, LOC100813735

Protein biosynthesis > translation initiation > mRNA loading > RNA-cap-binding factor (4EHP) (2):
- LOC100499744 (uncharacterized LOC100499744)
- LOC100817453 (putative eukaryotic translation initiation factor 4E)

Identifier: 17.4.2
Parent bin: Protein biosynthesis > translation initiation
Child terms with annotated genes: Protein biosynthesis > translation initiation > mRNA loading > mRNA unwinding factor (eIF4A) (10); Protein biosynthesis > translation initiation > mRNA loading > mRNA unwinding factor (eIF4B) (4); Protein biosynthesis > translation initiation > mRNA loading > eIF4F mRNA unwinding complex (6); Protein biosynthesis > translation initiation > mRNA loading > eIF-iso4F unwinding complex (6); Protein biosynthesis > translation initiation > mRNA loading > mRNA poly-A-tail binding factor (PABP) (13); Protein biosynthesis > translation initiation > mRNA loading > RNA-cap-binding factor (4EHP) (2)
